Pathway: Polyketide sugar unit biosynthesis - Microbacterium oxydans
KEGG pathway moy00523
Organism: Microbacterium oxydans (Prokaryotes > Bacteria > Actinomycetota > Microbacterium)
Derived from the reference map by orthology, which does not show that the pathway is active here.
Class: Metabolism > Metabolism of terpenoids and polyketides

## dTDP-L-Rha biosynthesis, Glc-1P => dTDP-L-Rha (module M00793, complete in this genome)
1. D-Glucose 1-phosphate => dTDP-glucose. dTTP + D-Glucose 1-phosphate <=> Diphosphate + dTDP-glucose (R02328, EC 2.7.7.24). Catalysed by glucose-1-phosphate thymidylyltransferase: rmlA_1 (CVS54_02374), rmlA_2 (CVS54_02404).
2. dTDP-glucose => dTDP-4-oxo-6-deoxy-D-glucose. dTDP-glucose <=> dTDP-4-oxo-6-deoxy-D-glucose + H2O (R06513, EC 4.2.1.46). Catalysed by dTDP-glucose 4,6-dehydratase: rmlB_1 (CVS54_02375), rmlB_2 (CVS54_02405).
3. dTDP-4-oxo-6-deoxy-D-glucose <=> dTDP-4-dehydro-beta-L-rhamnose (R06514, EC 5.1.3.13). Catalysed by dTDP-4-dehydrorhamnose 3,5-epimerase/reductase: rfbC_1 (CVS54_02376), rfbC_2 (CVS54_02406).
4. dTDP-4-dehydro-beta-L-rhamnose => dTDP-L-rhamnose. dTDP-L-rhamnose + NADP+ <=> dTDP-4-dehydro-beta-L-rhamnose + NADPH + H+ (R02777, EC 1.1.1.133). Catalysed by dTDP-4-dehydrorhamnose 3,5-epimerase/reductase: rfbC_1, rfbC_2.

## Modules complete in this genome
  dTDP-L-Rha biosynthesis, Glc-1P => dTDP-L-Rha (M00793)
